oleate beta-oxidation (thioesterase-dependent, yeast) in Hypericibacter adhaerens
Subsystem of Hypericibacter-adhaerens (paromita98/RECONSTRUCTION-OF-GENOME-SCALE-METABOLIC-MODEL), a genome-scale metabolic model of Hypericibacter adhaerens. It holds 5 reactions and 1 gene.

1. 3-cis-Dodecenoyl-CoA delta3-cis-delta2-trans-isomerase, EC 5.3.3.8
   (3Z)-Dodecenoyl-CoA ⇌ H+ + (2E)-Dodecenoyl-CoA  (cytosol)
   Genes: NZ_CP042582_1_5309825_5312161

2. cis,cis-3,6-Dodecadienoyl-CoA delta3-cis-delta2-trans-isomerase, EC 5.3.3.8
   cis,cis-3,6-Dodecadienoyl-CoA ⇌ trans,cis-Lauro-2,6-dienoyl-CoA  (cytosol)
   Genes: NZ_CP042582_1_5309825_5312161

3. hexadecenoyl-coa cis-trans isomerization, EC 5.3.3.8
   Hexadecenoyl-CoA → H+ + (2E)-Hexadecenoyl-CoA  (cytosol)
   Genes: NZ_CP042582_1_5309825_5312161

4. Octadecenoyl-coa cis-trans isomerization, EC 5.3.3.8
   Octadecenoyl-CoA → (2E)-Octadecenoyl-CoA  (cytosol)
   Genes: NZ_CP042582_1_5309825_5312161

5. tetradecenoyl-coa cis-trans isomerization, EC 5.3.3.8
   Tetradecenoyl-CoA → H+ + (2E)-Tetradecenoyl-CoA  (cytosol)
   Genes: NZ_CP042582_1_5309825_5312161